Pathway: Phenylalanine, tyrosine and tryptophan biosynthesis - Streptomyces galilaeus
KEGG pathway sgal00400
Organism: Streptomyces galilaeus (Prokaryotes > Bacteria > Actinomycetota > Streptomyces)
Projected from a reference pathway through KEGG orthologs, so not all of it need apply to this organism.
Class: Metabolism > Amino acid metabolism

Shikimate pathway, phosphoenolpyruvate + erythrose-4P => chorismate (module M00022, partly present)
1) Phosphoenolpyruvate + D-Erythrose 4-phosphate => 2-Dehydro-3-deoxy-D-arabino-heptonate 7-phosphate. Phosphoenolpyruvate + D-Erythrose 4-phosphate + H2O <=> 2-Dehydro-3-deoxy-D-arabino-heptonate 7-phosphate + Orthophosphate (R01826, EC 2.5.1.54). Catalysed by 3-deoxy-7-phosphoheptulonate synthase: CP966_09425.
2) 2-Dehydro-3-deoxy-D-arabino-heptonate 7-phosphate => 3-Dehydroquinate. 2-Dehydro-3-deoxy-D-arabino-heptonate 7-phosphate <=> 3-Dehydroquinate + Orthophosphate (R03083, EC 4.2.3.4). Catalysed by 3-dehydroquinate synthase: CP966_05805.
3) 3-Dehydroquinate <=> 3-Dehydroshikimate. 3-Dehydroquinate <=> 3-Dehydroshikimate + H2O (R03084, EC 4.2.1.10). Catalysed by 3-dehydroquinate dehydratase II: aroQ (CP966_08530).
4) 3-Dehydroshikimate <=> Shikimate. Reaction R02413. No gene is listed for this step.
5) Shikimate => Shikimate 3-phosphate. ATP + Shikimate <=> ADP + Shikimate 3-phosphate (R02412, EC 2.7.1.71). Catalysed by shikimate kinase: CP966_05810.
6) Shikimate 3-phosphate <=> 5-O-(1-Carboxyvinyl)-3-phosphoshikimate. Phosphoenolpyruvate + Shikimate 3-phosphate <=> Orthophosphate + 5-O-(1-Carboxyvinyl)-3-phosphoshikimate (R03460, EC 2.5.1.19). Catalysed by 3-phosphoshikimate 1-carboxyvinyltransferase: aroA (CP966_13085), aroA (CP966_24230).
7) 5-O-(1-Carboxyvinyl)-3-phosphoshikimate => Chorismate. 5-O-(1-Carboxyvinyl)-3-phosphoshikimate <=> Chorismate + Orthophosphate (R01714, EC 4.2.3.5). Catalysed by chorismate synthase: aroC (CP966_05815).

Tryptophan biosynthesis, chorismate => tryptophan (module M00023, partly present)
1) Chorismate => Anthranilate. Chorismate + Ammonia <=> Anthranilate + Pyruvate + H2O (R00985, EC 4.1.3.27). Catalysed by anthranilate synthase component I: CP966_09055. Alternatively: Chorismate + L-Glutamine <=> Anthranilate + Pyruvate + L-Glutamate (R00986, EC 4.1.3.27). Catalysed by anthranilate synthase component I: CP966_09055.
2) Anthranilate <=> N-(5-Phospho-D-ribosyl)anthranilate. N-(5-Phospho-D-ribosyl)anthranilate + Diphosphate <=> Anthranilate + 5-Phospho-alpha-D-ribose 1-diphosphate (R01073, EC 2.4.2.18). Catalysed by anthranilate phosphoribosyltransferase: trpD (CP966_09575).
3) N-(5-Phospho-D-ribosyl)anthranilate <=> 1-(2-Carboxyphenylamino)-1-deoxy-D-ribulose 5-phosphate (R03509, EC 5.3.1.24). Catalysed by phosphoribosyl isomerase A: priA (CP966_09085).
4) 1-(2-Carboxyphenylamino)-1-deoxy-D-ribulose 5-phosphate <=> Indoleglycerol phosphate. 1-(2-Carboxyphenylamino)-1-deoxy-D-ribulose 5-phosphate <=> Indoleglycerol phosphate + CO2 + H2O (R03508, EC 4.1.1.48). Catalysed by indole-3-glycerol phosphate synthase: trpC (CP966_09035).
5) Indoleglycerol phosphate <=> L-Tryptophan. L-Serine + Indoleglycerol phosphate <=> L-Tryptophan + D-Glyceraldehyde 3-phosphate + H2O (R02722, EC 4.2.1.20). Catalysed by tryptophan synthase alpha chain: CP966_09020; tryptophan synthase beta chain: trpB (CP966_09025).

Phenylalanine biosynthesis, chorismate => phenylpyruvate => phenylalanine (module M00024, partly present)
1) Chorismate <=> Prephenate (R01715, EC 5.4.99.5). Catalysed by chorismate mutase: CP966_08885; chorismate mutase: CP966_22305; chorismate mutase: aroH (CP966_07390).
2) Prephenate => Phenylpyruvate. Prephenate <=> Phenylpyruvate + H2O + CO2 (R01373, EC 4.2.1.51). Catalysed by prephenate dehydratase: pheA (CP966_17885).
3) Phenylpyruvate <=> L-Phenylalanine. L-Phenylalanine + 2-Oxoglutarate <=> Phenylpyruvate + L-Glutamate (R00694, EC 2.6.1.1, 2.6.1.9). Catalysed by aspartate aminotransferase: CP966_21750; histidinol-phosphate aminotransferase: hisC (CP966_17975), CP966_07920, CP966_09100, CP966_11165.

Tyrosine biosynthesis, chorismate => HPP => tyrosine (module M00025, partly present)
1) Chorismate <=> Prephenate. Reaction R01715 (CP966_08885, CP966_22305, aroH), as in step 1 of module M00024.
2) Prephenate <=> 3-(4-Hydroxyphenyl)pyruvate. Prephenate + NAD+ <=> 3-(4-Hydroxyphenyl)pyruvate + CO2 + NADH + H+ (R01728, EC 1.3.1.12). Catalysed by prephenate dehydrogenase: CP966_07385, CP966_30930.
3) 3-(4-Hydroxyphenyl)pyruvate <=> L-Tyrosine. L-Tyrosine + 2-Oxoglutarate <=> 3-(4-Hydroxyphenyl)pyruvate + L-Glutamate (R00734, EC 2.6.1.1, 2.6.1.9). Catalysed by aspartate aminotransferase: CP966_21750; histidinol-phosphate aminotransferase: hisC, CP966_07920, CP966_09100, CP966_11165.

Further reactions
- L-Arogenate => L-Phenylalanine. L-Arogenate <=> L-Phenylalanine + H2O + CO2 (R00691, EC 4.2.1.51). Catalysed by prephenate dehydratase: pheA.
- 3-Dehydroshikimate => 3,4-Dihydroxybenzoate. 3-Dehydroshikimate <=> 3,4-Dihydroxybenzoate + H2O (R01627, EC 4.2.1.118). Catalysed by 3-dehydroshikimate dehydratase: CP966_30495.
- Shikimate <=> 3-Dehydroshikimate. Shikimate + NAD+ <=> 3-Dehydroshikimate + NADH + H+ (R06847, EC 1.1.1.24). Catalysed by quinate/shikimate dehydrogenase (NAD+): CP966_30490.
- Indoleglycerol phosphate <=> Indole. Indoleglycerol phosphate <=> Indole + D-Glyceraldehyde 3-phosphate (R02340, EC 4.2.1.20). Catalysed by tryptophan synthase alpha chain: CP966_09020; tryptophan synthase beta chain: trpB.
- Indole => L-Tryptophan. L-Serine + Indole <=> L-Tryptophan + H2O (R00674, EC 4.2.1.20). Catalysed by tryptophan synthase alpha chain: CP966_09020; tryptophan synthase beta chain: trpB.
- Quinate <=> 3-Dehydroquinate. Quinate + NAD+ <=> 3-Dehydroquinate + NADH + H+ (R01872, EC 1.1.1.24). Catalysed by quinate/shikimate dehydrogenase (NAD+): CP966_30490.
